One subsystem of EMBL GEMs Sneathiella glossodoripedis JCM 23214, a genome-scale metabolic model of Sneathiella glossodoripedis JCM 23214: 16 reactions and 6 genes.
The model file names no subsystems; reactions are grouped by the subsystem or pathway that their identifiers have in BiGG, VMH, KEGG or MetaCyc, so a group may be only a fragment of its pathway.

reaction | equation | compartment | EC | gene rule | PMID
4-Hydroxybenzoate transport (extracellular) | 4-Hydroxybenzoate [extracellular space] ⇌ 4-Hydroxybenzoate [periplasm] | several | - | WP_025897720.1 or WP_025899242.1 | -
Butanol transport via diffusion (extracellular to periplasm) | Butanol [extracellular space] ⇌ Butanol [periplasm] | several | - | WP_025897720.1 or WP_025899242.1 | -
Fe-enterobactin transport via ton system (extracellular) | Fe-enterobactin [extracellular space] + H+ [periplasm] → H+ [cytosol] + Fe-enterobactin [periplasm] | several | - | - | -
Ferulate transport via diffusion  extracellular to periplasm | Ferulate [extracellular space] ⇌ Ferulate [periplasm] | several | - | - | -
Guanine transport via diffusion (extracellular to periplasm) | Guanine [extracellular space] ⇌ Guanine [periplasm] | several | - | WP_025897720.1 or WP_025899242.1 | -
4-hydroxyphenylacetate transport via diffusion (extracellular to periplasm) | 4-Hydroxyphenylacetate [extracellular space] ⇌ 4-Hydroxyphenylacetate [periplasm] | several | - | WP_025899816.1 | -
KDO(2)-lipid IV A transport via vector (periplasm to extracellular) | KDO(2)-lipid IV(A) [periplasm] → KDO(2)-lipid IV(A) [extracellular space] | several | - | - | -
Oxalate:Formate antiporter (extracellular to periplasm) | Oxalate [extracellular space] ⇌ Oxalate [periplasm] | several | - | WP_025897720.1 or WP_025899242.1 | -
Propanol transport via diffusion (extracellular to periplasm) | 1-Propanol [extracellular space] ⇌ 1-Propanol [periplasm] | several | - | WP_025897720.1 or WP_025899242.1 | -
T4HCINNM transport via diffusion  extracellular to periplasm | Trans 4 Hydroxycinnamate [extracellular space] ⇌ Trans 4 Hydroxycinnamate [periplasm] | several | - | - | -
Toluene  outer membrane porin transport | Toluene [extracellular space] ⇌ Toluene [periplasm] | several | - | WP_025897720.1 or WP_025899242.1 | -
Vanillin transport via diffusion  extracellular to periplasm | Vanillin [extracellular space] ⇌ Vanillin [periplasm] | several | - | - | -
Novobiocin transport via diffusion (extracellular to periplasm) | Novobiocin [extracellular space] ⇌ Novobiocin [periplasm] | several | - | none (spontaneous) | -
Novobiocin transport via TolC system | H+ [periplasm] + Novobiocin [periplasm] → H+ [cytosol] + Novobiocin [extracellular space] | several | - | WP_025896977.1 and WP_025899268.1 and WP_051548103.1 | -
Rifampin transport via diffusion (extracellular to periplasm) | Rifampin [extracellular space] ⇌ Rifampin [periplasm] | several | - | none (spontaneous) | -
Rifampin transport via TolC system | H+ [periplasm] + Rifampin [periplasm] → H+ [cytosol] + Rifampin [extracellular space] | several | - | WP_025896977.1 and WP_025899268.1 and WP_051548103.1 | -

Subsystem: Transport, Outer Membrane